Organism: Mus musculus (translated from human by orthology)
Evidence: text mining, prediction, high-throughput screens or automatic expansion of pathway diagrams; not curated as such by hand

Text-mined or predicted regulation:
- Transcription factors without a cited paper, each regulates transcription of [this gene product]: Ctcf, Egr1, Ets1, Foxa1, Gata3, Hnf4a, Prdm14, Vdr [PAZAR, DoRothEA confidence D]; Ep300 [ENCODE-distal]; Gata2 [JASPAR, PAZAR, DoRothEA confidence C]; Mbd3 [ReMap, DoRothEA confidence D]; Tfap2c [ENCODE-proximal, PAZAR, DoRothEA confidence D]

Target: Crip1
Identifier: P63254
Protein name: Cysteine-rich protein 1